Drug metabolism - other enzymes in unclassified Roseburia (metagenomic species pangenome msp_0440)
Subsystem of Gut microbiome atlas model msp_0440, a genome-scale metabolic model of unclassified Roseburia (metagenomic species pangenome msp_0440). It holds 12 reactions.
The model file names no subsystems; reactions are grouped by the subsystem or pathway that their identifiers have in BiGG, VMH, KEGG or MetaCyc, so a group may be only a fragment of its pathway.

reaction | equation | compartment | EC | gene rule | PMID
5'-deoxy-5-fluorocytidine aminohydrolase | NH3 + Doxifluridine → H2O + H+ + 5'-Deoxy-5-fluorocytidine | cytosol | 3.5.4.5 | - | -
5,6-dihydro-5-fluorouracil amidohydrolase | H2O + 5-Fluorodihydrouracil → H+ + 2-Fluoro-3-ureidopropionic acid | cytosol | 3.5.2.2 | - | -
alpha-fluoro-beta-ureidopropionic acid amidohydrolase | H2O + 2 H+ + 2-Fluoro-3-ureidopropionic acid → CO2 + NH3 + alpha-Fluoro-beta-alanine | cytosol | 3.5.1.6 | - | -
5-fluorouridine:phosphate alpha-D-ribosyltransferase | Ribose 1-phosphate + 5-FU ⇌ Phosphate + H+ + 5-Fluorouridine | cytosol | 2.4.2.3 | - | -
ATP:5-fluorouridine 5'-phosphotransferase | ATP + 5-Fluorouridine ⇌ ADP + 5-Fluorouridine monophosphate | cytosol | 2.7.1.48 | - | -
5-fluorouridine monophosphate:diphosphate | PRPP + 5-FU → PPi + 5-Fluorouridine monophosphate | cytosol | 2.4.2.10 | - | -
6-thioinosine 5'-monophosphate:diphosphate | PRPP + Mercaptopurine ⇌ PPi + 6-Thioinosine 5'-monophosphate | cytosol | 2.4.2.8 | - | -
6-thioinosine 5'-monophosphate:NAD+ oxidoreductase | H2O + NAD + 6-Thioinosine 5'-monophosphate ⇌ NADH + H+ + 6-Thioxanthine 5'-monophosphate | cytosol | 1.1.1.205 | - | -
6-methylthiopurine 5'-monophosphate ribonucleotide:diphosphate | PRPP + 6-Methylmercaptopurine → PPi + 6-Methylthioinosine-5'-monophosphate | cytosol | 2.4.2.8 | - | -
6-thioguanosine monophosphate:diphosphate | PRPP + Thioguanine ⇌ PPi + 6-Thioguanosine monophosphate | cytosol | 2.4.2.8 | - | -
6-thioxanthine 5'-monophosphate:L-glutamine amido-ligase | PPi + AMP + L-Glutamate + H+ + 6-Thioguanosine monophosphate → H2O + ATP + L-Glutamine + 6-Thioxanthine 5'-monophosphate | cytosol | 6.3.5.2 | - | -
SN38 glucuronide glucuronosohydrolase | H2O + SN-38G → Glucuronate + SN-38 | cytosol | 3.2.1.31 | - | -